A KEGG organism pathway
Organism: Micrococcus yunnanensis (Prokaryotes > Bacteria > Actinomycetota > Micrococcus)
Projected from a reference pathway through KEGG orthologs, so not all of it need apply to this organism.

[Reaction sequence 1]
Step 1: Acetyl-CoA + Oxaloacetate <=> Citrate. Citrate + CoA <=> Acetyl-CoA + H2O + Oxaloacetate (R00351, EC 2.3.3.1, 2.3.3.5). Catalysed by citrate synthase: M8233_06800, M8233_07405.
Step 2: Citrate <=> Isocitrate. Citrate <=> cis-Aconitate + H2O (R01325, EC 4.2.1.3). Catalysed by aconitate hydratase: acnA (M8233_06245). Then: Isocitrate <=> cis-Aconitate + H2O (R01900, EC 4.2.1.3). Catalysed by aconitate hydratase: acnA. Alternatively: Citrate <=> Isocitrate (R01324, EC 4.2.1.3). Catalysed by aconitate hydratase: acnA.
Step 3: Isocitrate => 2-Oxoglutarate. Isocitrate + NADP+ <=> Oxalosuccinate + NADPH + H+ (R01899, EC 1.1.1.42). Catalysed by isocitrate dehydrogenase: M8233_02045. Then: Oxalosuccinate <=> 2-Oxoglutarate + CO2 (R00268, EC 1.1.1.42). Catalysed by isocitrate dehydrogenase: M8233_02045. Alternatively: Isocitrate + NADP+ <=> 2-Oxoglutarate + CO2 + NADPH + H+ (R00267, EC 1.1.1.42). Catalysed by isocitrate dehydrogenase: M8233_02045.
Step 4: 2-Oxoglutarate + Enzyme N6-(lipoyl)lysine => [Dihydrolipoyllysine-residue succinyltransferase] S-succinyldihydrolipoyllysine. 2-Oxoglutarate + Thiamin diphosphate <=> 3-Carboxy-1-hydroxypropyl-ThPP + CO2 (R00621, EC 1.2.4.2). Catalysed by multifunctional 2-oxoglutarate metabolism enzyme: M8233_03595. Then: 3-Carboxy-1-hydroxypropyl-ThPP + Enzyme N6-(lipoyl)lysine <=> [Dihydrolipoyllysine-residue succinyltransferase] S-succinyldihydrolipoyllysine + Thiamin diphosphate (R03316, EC 1.2.4.2). Catalysed by multifunctional 2-oxoglutarate metabolism enzyme: M8233_03595. Alternatively: 2-Oxoglutarate + Enzyme N6-(lipoyl)lysine <=> [Dihydrolipoyllysine-residue succinyltransferase] S-succinyldihydrolipoyllysine + CO2 (R01700, EC 1.2.4.2). Catalysed by multifunctional 2-oxoglutarate metabolism enzyme: M8233_03595.
Step 5: [Dihydrolipoyllysine-residue succinyltransferase] S-succinyldihydrolipoyllysine <=> Succinyl-CoA + Enzyme N6-(dihydrolipoyl)lysine. Succinyl-CoA + Enzyme N6-(dihydrolipoyl)lysine <=> CoA + [Dihydrolipoyllysine-residue succinyltransferase] S-succinyldihydrolipoyllysine (R02570, EC 2.3.1.61). Catalysed by multifunctional 2-oxoglutarate metabolism enzyme: M8233_03595.
Step 6: Enzyme N6-(dihydrolipoyl)lysine <=> Enzyme N6-(lipoyl)lysine. Enzyme N6-(dihydrolipoyl)lysine + NAD+ <=> Enzyme N6-(lipoyl)lysine + NADH + H+ (R07618, EC 1.8.1.4). Catalysed by dihydrolipoyl dehydrogenase: lpdA (M8233_06385).
Step 7: Succinyl-CoA <=> Succinate. ATP + Succinate + CoA <=> ADP + Orthophosphate + Succinyl-CoA (R00405, EC 6.2.1.5). Catalysed by succinyl-CoA synthetase alpha subunit: sucD (M8233_01895); succinyl-CoA synthetase beta subunit: sucC (M8233_01890). Alternatively: Succinyl-CoA + Acetate <=> Acetyl-CoA + Succinate (R10343, EC 2.8.3.18). Catalysed by succinyl-CoA:acetate CoA-transferase: M8233_07590.
Step 8: Succinate <=> Fumarate. Quinone + Succinate <=> Hydroquinone + Fumarate (R02164, EC 1.3.5.1). Catalysed by succinate dehydrogenase flavoprotein subunit: sdhA (M8233_02190); succinate dehydrogenase iron-sulfur subunit: M8233_02185; succinate dehydrogenase cytochrome b subunit: sdhC (M8233_02200); succinate dehydrogenase membrane anchor subunit: M8233_02195.
Step 9: Fumarate <=> (S)-Malate. (S)-Malate <=> Fumarate + H2O (R01082, EC 4.2.1.2). Catalysed by fumarate hydratase, class II: M8233_02360.
Step 10: (S)-Malate => Oxaloacetate. (S)-Malate + NAD+ <=> Oxaloacetate + NADH + H+ (R00342, EC 1.1.1.37). Catalysed by malate dehydrogenase: M8233_00195. Alternatively: (S)-Malate + Quinone <=> Oxaloacetate + Hydroquinone (R00361, EC 1.1.5.4). Catalysed by malate dehydrogenase (quinone): M8233_03950.

[Reaction sequence 2]
Step 1: Pyruvate + Thiamin diphosphate => 2-(alpha-Hydroxyethyl)thiamine diphosphate. Pyruvate + Thiamin diphosphate <=> 2-(alpha-Hydroxyethyl)thiamine diphosphate + CO2 (R00014, EC 1.2.4.1). Catalysed by pyruvate dehydrogenase E1 component: aceE (M8233_04355).
Step 2: 2-(alpha-Hydroxyethyl)thiamine diphosphate + Enzyme N6-(lipoyl)lysine <=> [Dihydrolipoyllysine-residue acetyltransferase] S-acetyldihydrolipoyllysine + Thiamin diphosphate (R03270, EC 1.2.4.1). Catalysed by pyruvate dehydrogenase E1 component: aceE.
Step 3: [Dihydrolipoyllysine-residue acetyltransferase] S-acetyldihydrolipoyllysine <=> Acetyl-CoA + Enzyme N6-(dihydrolipoyl)lysine. Acetyl-CoA + Enzyme N6-(dihydrolipoyl)lysine <=> CoA + [Dihydrolipoyllysine-residue acetyltransferase] S-acetyldihydrolipoyllysine (R02569, EC 2.3.1.12). Catalysed by pyruvate dehydrogenase E2 component (dihydrolipoyllysine-residue acetyltransferase): sucB (M8233_06390).
- Alternative to steps 1-3: Pyruvate => Acetyl-CoA. Pyruvate + CoA + NAD+ <=> Acetyl-CoA + CO2 + NADH + H+ (R00209, EC 1.2.1.104). Catalysed by pyruvate dehydrogenase E1 component: aceE; dihydrolipoyl dehydrogenase: lpdA; pyruvate dehydrogenase E2 component (dihydrolipoyllysine-residue acetyltransferase): sucB.
Step 4: Enzyme N6-(dihydrolipoyl)lysine <=> Enzyme N6-(lipoyl)lysine. Reaction R07618 (lpdA), as in step 6 of reaction sequence 1.

[Further reactions]
- Oxaloacetate => Phosphoenolpyruvate. GTP + Oxaloacetate <=> GDP + Phosphoenolpyruvate + CO2 (R00431, EC 4.1.1.32). Catalysed by phosphoenolpyruvate carboxykinase (GTP): M8233_01515.
- Oxaloacetate => Phosphoenolpyruvate. ITP + Oxaloacetate <=> IDP + Phosphoenolpyruvate + CO2 (R00726, EC 4.1.1.32). Catalysed by phosphoenolpyruvate carboxykinase (GTP): M8233_01515.
- Pyruvate => Oxaloacetate. ATP + Pyruvate + HCO3- <=> ADP + Orthophosphate + Oxaloacetate (R00344, EC 6.4.1.1). Catalysed by pyruvate carboxylase: M8233_06630.

[Compounds on the reference map, across all species]
Pyruvate; Acetyl-CoA; 2-Oxoglutarate; Oxaloacetate; Succinate; Thiamin diphosphate; Phosphoenolpyruvate; Succinyl-CoA; Fumarate; (S)-Malate; Citrate; Isocitrate; cis-Aconitate; 2-(alpha-Hydroxyethyl)thiamine diphosphate; Oxalosuccinate; 3-Carboxy-1-hydroxypropyl-ThPP; Enzyme N6-(lipoyl)lysine; Enzyme N6-(dihydrolipoyl)lysine; [Dihydrolipoyllysine-residue succinyltransferase] S-succinyldihydrolipoyllysine; [Dihydrolipoyllysine-residue acetyltransferase] S-acetyldihydrolipoyllysine

This pathway is Citrate cycle (TCA cycle) - Micrococcus yunnanensis.
KEGG pathway myu00020
Class: Metabolism > Carbohydrate metabolism

The citrate cycle (TCA cycle, Krebs cycle) is an important aerobic pathway for the final steps of the oxidation of carbohydrates and fatty acids. The cycle starts with acetyl-CoA, the activated form of acetate, derived from glycolysis and pyruvate oxidation for carbohydrates and from beta oxidation of fatty acids. The two-carbon acetyl group in acetyl-CoA is transferred to the four-carbon compound of oxaloacetate to form the six-carbon compound of citrate. In a series of reactions two carbons in citrate are oxidized to CO2 and the reaction pathway supplies NADH for use in the oxidative phosphorylation and other metabolic processes. The pathway also supplies important precursor metabolites including 2-oxoglutarate. At the end of the cycle the remaining four-carbon part is transformed back to oxaloacetate. According to the genome sequence data, many organisms seem to lack genes for the full cycle, but contain genes for specific segments.

[Modules complete in this genome]
- Citrate cycle, first carbon oxidation, oxaloacetate => 2-oxoglutarate (M00010)
- Citrate cycle, second carbon oxidation, 2-oxoglutarate => oxaloacetate (M00011)
- Gluconeogenesis, oxaloacetate => fructose-6P (M00003)
- Citrate cycle (TCA cycle, Krebs cycle) (M00009)
- Pyruvate oxidation, pyruvate => acetyl-CoA (M00307)
- Methylcitrate cycle (M00982)

[Related pathways]
- Glycolysis / Gluconeogenesis; Ascorbate and aldarate metabolism; Fatty acid biosynthesis; Fatty acid degradation; Oxidative phosphorylation; Arginine biosynthesis; Alanine, aspartate and glutamate metabolism; Valine, leucine and isoleucine degradation; Tyrosine metabolism; D-Amino acid metabolism; Glyoxylate and dicarboxylate metabolism
